MapMan bin: Lipid metabolism > fatty acid biosynthesis > acetyl-CoA carboxylation > monomeric acetyl-CoA carboxylase
Species: Gossypium hirsutum
Database: MapMan bin assignment (PLAZA 5.0)
Identifier: 5.1.3.1
Parent bin: Lipid metabolism > fatty acid biosynthesis > acetyl-CoA carboxylation

Genes assigned to this bin (3):
- Gohir.A01G186450
- Gohir.D01G183100
- Gohir.D05G269700
